Glycogen metabolism in Oncorhynchus kisutch

Class: Glycan biosynthesis. Proteins placed by automatic annotation (unreviewed entries).

Other members. Genes: PHKB (A0A8C7DDV4), PHKA2 (A0A8C7HKH6), phka1a (A0A8C7I7J3), LOC109883598 (A0A8C7KR10)
